Tetrahydrofolate interconversion in Cryobacterium frigoriphilum

Class: One-carbon metabolism. Proteins placed by automatic annotation (unreviewed entries).

Member: glycine hydroxymethyltransferase (EC 2.1.2.1). Genes: glyA (E3T55_13585, A0A4R8ZX93)
  (6R)-5,10-methylene-5,6,7,8-tetrahydrofolate + glycine + H2O = (6S)-5,6,7,8-tetrahydrofolate + L-serine [RHEA:15481]
Member: methylenetetrahydrofolate reductase (NADH) (EC 1.5.1.54); methylenetetrahydrofolate reductase [NAD(P)H] (EC 1.5.1.20). Genes: E3T55_07195 (A0A4V3IRJ7)
  (6S)-5-methyl-5,6,7,8-tetrahydrofolate + NAD(+) = (6R)-5,10-methylene-5,6,7,8-tetrahydrofolate + NADH + H(+) [RHEA:19821]
Member: methylenetetrahydrofolate dehydrogenase (NADP(+)) (EC 1.5.1.5); methenyltetrahydrofolate cyclohydrolase (EC 3.5.4.9). Genes: folD (E3T55_13590, A0A4R8ZX35)
  (6R)-5,10-methylene-5,6,7,8-tetrahydrofolate + NADP(+) = (6R)-5,10-methenyltetrahydrofolate + NADPH [RHEA:22812]
  (6R)-5,10-methenyltetrahydrofolate + H2O = (6R)-10-formyltetrahydrofolate + H(+) [RHEA:23700]
